Pathway: Lysine degradation - Caldisphaera lagunensis
KEGG pathway clg00310
Organism: Caldisphaera lagunensis (Prokaryotes > Archaea > Thermoproteota > Caldisphaera)
Genes are placed on KEGG's reference pathway by orthology. The organism may not use every step.
Class: Metabolism > Amino acid metabolism

## Reactions
- Acetoacetyl-CoA => Acetyl-CoA. 2 Acetyl-CoA <=> CoA + Acetoacetyl-CoA (R00238, EC 2.3.1.9). Catalysed by acetyl-CoA C-acetyltransferase: Calag_0498, Calag_1255, Calag_0129, Calag_0130, Calag_1038.
- Enzyme N6-(dihydrolipoyl)lysine => Enzyme N6-(lipoyl)lysine. Enzyme N6-(dihydrolipoyl)lysine + NAD+ <=> Enzyme N6-(lipoyl)lysine + NADH + H+ (R07618, EC 1.8.1.4). Catalysed by dihydrolipoyl dehydrogenase: Calag_1243, Calag_0578.
